Pathway: Arginine biosynthesis - Chryseobacterium oranimense
KEGG pathway cora00220
Organism: Chryseobacterium oranimense (Prokaryotes > Bacteria > Bacteroidota > Chryseobacterium)
Genes are placed on KEGG's reference pathway by orthology. The organism may not use every step.
Class: Metabolism > Amino acid metabolism

[Arginine biosynthesis, glutamate => acetylcitrulline => arginine (module M00845, partly present)]
(1) L-Glutamate => N-Acetyl-L-glutamate. Reaction R00259. No gene is listed for this step.
(2) N-Acetyl-L-glutamate => N-Acetyl-L-glutamate 5-phosphate. ATP + N-Acetyl-L-glutamate <=> ADP + N-Acetyl-L-glutamate 5-phosphate (R02649, EC 2.7.2.8). Catalysed by acetylglutamate kinase: argB (N0B40_08105).
(3) N-Acetyl-L-glutamate 5-phosphate => N-Acetyl-L-glutamate 5-semialdehyde. N-Acetyl-L-glutamate 5-semialdehyde + Orthophosphate + NADP+ <=> N-Acetyl-L-glutamate 5-phosphate + NADPH + H+ (R03443, EC 1.2.1.38). Catalysed by N-acetyl-gamma-glutamyl-phosphate reductase: argC (N0B40_08120).
(4) N-Acetyl-L-glutamate 5-semialdehyde => N-Acetylornithine. N-Acetylornithine + 2-Oxoglutarate <=> N-Acetyl-L-glutamate 5-semialdehyde + L-Glutamate (R02283, EC 2.6.1.11). Catalysed by acetylornithine/N-succinyldiaminopimelate aminotransferase: N0B40_00075, N0B40_08115.
(5) N-Acetylornithine + Carbamoyl phosphate => N-Acetyl-L-citrulline. Reaction R07245. No gene is listed for this step.
(6) N-Acetyl-L-citrulline => L-Citrulline. N-Acetyl-L-citrulline + H2O <=> Acetate + L-Citrulline (R09107, EC 3.5.1.16). Catalysed by acetylornithine deacetylase: N0B40_08100.
(7) L-Citrulline + L-Aspartate => N-(L-Arginino)succinate. ATP + L-Citrulline + L-Aspartate <=> AMP + Diphosphate + N-(L-Arginino)succinate (R01954, EC 6.3.4.5). Catalysed by argininosuccinate synthase: argG (N0B40_08125).
(8) N-(L-Arginino)succinate => L-Arginine + Fumarate. N-(L-Arginino)succinate <=> Fumarate + L-Arginine (R01086, EC 4.3.2.1). Catalysed by argininosuccinate lyase: argH (N0B40_08095).

[Ornithine-ammonia cycle (module M00978, partly present)]
(1) Ammonia => L-Glutamine. ATP + L-Glutamate + Ammonia <=> ADP + Orthophosphate + L-Glutamine (R00253, EC 6.3.1.2). Catalysed by glutamine synthetase: N0B40_14785.
(2) L-Glutamine => Carbamoyl phosphate. 2 ATP + L-Glutamine + HCO3- + H2O <=> 2 ADP + Orthophosphate + L-Glutamate + Carbamoyl phosphate (R00575, EC 6.3.5.5). Catalysed by carbamoyl-phosphate synthase large subunit: carB (N0B40_08070); carbamoyl-phosphate synthase small subunit: N0B40_08080.
(3) Carbamoyl phosphate => L-Citrulline. Reaction R01398. No gene is listed for this step.
(4) L-Citrulline => N-(L-Arginino)succinate. Reaction R01954 (argG), as in step 7 of module M00845.
(5) N-(L-Arginino)succinate => L-Arginine. Reaction R01086 (argH), as in step 8 of module M00845.
(6) L-Arginine => CO2 + Ammonia. Reaction R13308. No gene is listed for this step.

[Further reactions]
N-Acetylornithine => L-Ornithine. N-Acetylornithine + H2O <=> Acetate + L-Ornithine (R00669, EC 3.5.1.16). Catalysed by acetylornithine deacetylase: N0B40_08100.
L-Arginine => L-Ornithine + Urea. L-Arginine + H2O <=> L-Ornithine + Urea (R00551, EC 3.5.3.1). Catalysed by arginase: N0B40_04830.
L-Glutamate <=> Ammonia. L-Glutamate + NADP+ + H2O <=> 2-Oxoglutarate + Ammonia + NADPH + H+ (R00248, EC 1.4.1.4). Catalysed by glutamate dehydrogenase (NADP+): gdhA (N0B40_15060).
L-Glutamine => Ammonia. L-Glutamine + H2O <=> L-Glutamate + Ammonia (R00256, EC 3.5.1.2, 6.3.5.5). Catalysed by glutaminase: glsA (N0B40_02320); carbamoyl-phosphate synthase large subunit: carB; carbamoyl-phosphate synthase small subunit: N0B40_08080.
Urea => Ammonia + HCO3-. Urea + 2 H2O <=> HCO3- + 2 Ammonia (R13420, EC 3.5.1.5). Catalysed by urease subunit alpha: ureC (N0B40_02175); urease subunit beta: ureB (N0B40_02170); urease subunit gamma: ureA (N0B40_02165).
2-Oxoglutarate => L-Glutamate. L-Aspartate + 2-Oxoglutarate <=> Oxaloacetate + L-Glutamate (R00355, EC 2.6.1.1). Catalysed by aspartate aminotransferase: N0B40_05445, N0B40_07335, N0B40_19780.
